UDP-N-acetyl-alpha-D-glucosamine biosynthesis in Planomonospora parontospora subsp. sphaerica

Class: Nucleotide-sugar biosynthesis. Proteins placed by automatic annotation (unreviewed entries).

Sub-pathway: UDP-N-acetyl-alpha-D-glucosamine from N-acetyl-alpha-D-glucosamine 1-phosphate
Step 1 of 1: UDP-N-acetylglucosamine diphosphorylase (EC 2.7.7.23); glucosamine-1-phosphate N-acetyltransferase (EC 2.3.1.157). Genes: glmU_1 (PS9374_05226, A0A171DL41)
  N-acetyl-alpha-D-glucosamine 1-phosphate + UTP + H(+) = UDP-N-acetyl-alpha-D-glucosamine + diphosphate [RHEA:13509]
  alpha-D-glucosamine 1-phosphate + acetyl-CoA = N-acetyl-alpha-D-glucosamine 1-phosphate + CoA + H(+) [RHEA:13725]
